Organism: Acetobacter persici. Proteins placed by automatic annotation (unreviewed entries).

Sub-pathway: spermidine from putrescine
Step 1 of 1: spermidine synthase (EC 2.5.1.16). Genes: speE (DmAi_22860, A0A6V8IAY3)
  S-adenosyl 3-(methylsulfanyl)propylamine + putrescine = S-methyl-5'-thioadenosine + spermidine + H(+) [RHEA:12721]

Pathway: spermidine biosynthesis (amine and polyamine biosynthesis) in Acetobacter persici.
